# Chromatin organisation > DNA methylation > RNA-independent DNA methylation > DNA chromomethylase (CMT)

Organism: Cenchrus purpureus
Source: MapMan bin assignment (PLAZA 5.0)

Genes assigned to this bin (4):
GWHGAORA004885, GWHGAORA026845, GWHGAORA028554, GWHGAORA055195

Identifier: 12.5.2.4
Parent bin: Chromatin organisation > DNA methylation > RNA-independent DNA methylation
